Organism: Finegoldia magna ATCC 29328, genome GCF_000010185.1 (Tissierellia); 9 of 18 orthologous groups of one pathway present.

- GpsA, Glycerol-3-phosphate dehydrogenase (COG0240; EC 1.1.1.94): FMG_RS02755 (WP_041250589.1, 319 aa)
  (1) sn-glycerol 3-phosphate + NAD(+) = dihydroxyacetone phosphate + NADH + H(+). (2) sn-glycerol 3-phosphate + NADP(+) = dihydroxyacetone phosphate + NADPH + H(+)
- DAK1, Dihydroxyacetone kinase (COG2376; EC 2.7.1.29;EC 2.7.1.121): FMG_RS06975 (WP_012290989.1, 213 aa)
  dihydroxyacetone + ATP = dihydroxyacetone phosphate + ADP + H(+); dihydroxyacetone + phosphoenolpyruvate = dihydroxyacetone phosphate + pyruvate
- LldD, Isopentenyl-diphosphate delta-isomerase (COG1304; EC 5.3.3.2): FMG_RS06040 (WP_012290851.1, 336 aa)
  isopentenyl diphosphate = dimethylallyl diphosphate
- IspA, Geranylgeranyl pyrophosphate synthase (COG0142; EC 2.5.1.10): FMG_RS04510 (WP_012290658.1, 269 aa)
  isopentenyl diphosphate + (2E)-geranyl diphosphate = (2E,6E)-farnesyl diphosphate + diphosphate
- IspD, 2-C-methyl-D-erythritol 4-phosphate cytidylyltransferase (COG1211; EC 2.7.7.60): FMG_RS06475 (WP_012290910.1, 231 aa)
  2-C-methyl-D-erythritol 4-phosphate + CTP + H(+) = 4-CDP-2-C-methyl-D-erythritol + diphosphate
- IspE, 4-diphosphocytidyl-2-C-methyl-D-erythritol 2-phosphate synthase (COG1947; EC 2.7.1.148): FMG_RS02905 (WP_041250591.1, 277 aa)
  4-CDP-2-C-methyl-D-erythritol + ATP = 4-CDP-2-C-methyl-D-erythritol 2-phosphate + ADP + H(+)
- IspF, 2-C-methyl-D-erythritol 2,4-cyclodiphosphate synthase (COG0245; EC 4.6.1.12): FMG_RS06470 (WP_012290909.1, 159 aa)
  4-CDP-2-C-methyl-D-erythritol 2-phosphate = 2-C-methyl-D-erythritol 2,4-cyclic diphosphate + CMP
- IspG, 4-hydroxy-3-methylbut-2-enyl diphosphate synthase IspG/GcpE (COG0821; EC 1.17.7.1;EC 1.17.7.3): FMG_RS03955 (WP_012290593.1, 349 aa)
  (2E)-4-hydroxy-3-methylbut-2-enyl diphosphate + 2 oxidized [2Fe-2S]-[ferredoxin] + H2O = 2-C-methyl-D-erythritol 2,4-cyclic diphosphate + 2 reduced [2Fe-2S]-[ferredoxin] + H(+); (2E)-4-hydroxy-3-methylbut-2-enyl diphosphate + oxidized [flavodoxin] + H2O + 2 H(+) = 2-C-methyl-D-erythritol 2,4-cyclic diphosphate + reduced [flavodoxin]
- IspH, 4-Hydroxy-3-methylbut-2-enyl diphosphate reductase IspH (COG0761; EC 1.17.7.4): FMG_RS04440 (WP_002838324.1, 675 aa)
  (1) isopentenyl diphosphate + 2 oxidized [2Fe-2S]-[ferredoxin] + H2O = (2E)-4-hydroxy-3-methylbut-2-enyl diphosphate + 2 reduced [2Fe-2S]-[ferredoxin] + 2 H(+). (2) dimethylallyl diphosphate + 2 oxidized [2Fe-2S]-[ferredoxin] + H2O = (2E)-4-hydroxy-3-methylbut-2-enyl diphosphate + 2 reduced [2Fe-2S]-[ferredoxin] + 2 H(+)
Not found in this genome: GlpA (COG0578), GldA (COG0371), PksG (COG3425), HMG1 (COG1257), ERG12 (COG1577), ERG8 (COG3890), MVD1 (COG3407), Idi (COG1443), Dxr (COG0743)

Pathway or system: Isoprenoid biosynthesis.
